Organism: Oryctolagus cuniculus. Proteins placed by automatic annotation (unreviewed entries).

Member: non-specific serine/threonine protein kinase (EC 2.7.11.1). Genes: DCAF1 (G1SZ31)
  L-seryl-[protein] + ATP = O-phospho-L-seryl-[protein] + ADP + H(+) [RHEA:17989]
  L-threonyl-[protein] + ATP = O-phospho-L-threonyl-[protein] + ADP + H(+) [RHEA:46608]
Member: small monomeric GTPase (EC 3.6.5.2). Genes: ENSOCUG00000009323.3 (G1SX01)
  GTP + H2O = GDP + phosphate + H(+) [RHEA:19669]
Other members. Genes: OXTR (G1SCE8), FBXO5 (G1SCH9), UBR4 (G1SCY3), KCTD10 (G1SDD3), ENSOCUG00000000518.4 (G1SDH0), ENSOCUG00000000565.4 (G1SDK3), ENSOCUG00000000915.4 (G1SEB7), ENSOCUG00000001081.3 (G1SEP8), SOCS2 (G1SF24), RNF170 (G1SFB9), KEAP1 (G1SFF4), TULP4 (G1SFG1), DDB1 (G1SFV7), ENSOCUG00000002104.3 (G1SGT5), ENSOCUG00000002397.4 (G1SHH0), CUL1 (G1SHS4), ENSOCUG00000002611.4 (G1SHX2), ANAPC5 (G1SI60), DCAF11 (G1SIF7), DZIP3 (G1SJ16), ENSOCUG00000003483.4 (G1SJU6), ENSOCUG00000003743.4 (G1SKB3), HECTD1 (G1SKG9), SOCS4 (G1SKV6), ENSOCUG00000004408.4 (G1SLR0), ENSOCUG00000004643.4 (G1SM78), ENSOCUG00000004808.3 (G1SMK5), RNF2 (G1SMQ9), FBXO32 (G1SN84), CBLB (G1SP98), MIB1 (G1SPL5), UBR7 (G1SQI9), RNF146 (G1SR78), UBA7 (G1SRB4), ENSOCUG00000006646.4 (G1SRE9), KLHL15 (G1SRG6), ENSOCUG00000006754.4 (G1SRN9), ENSOCUG00000006856.4 (G1SRV2), ENSOCUG00000007100.4 (G1SSD4), RNF138 (G1SSJ1), ENSOCUG00000007354.4 (G1SSX2), ENSOCUG00000007372.3 (G1SSX3), KLHL3 (G1STB2), ENSOCUG00000007636.3 (G1STH2), TNFAIP1 (G1STR3), ENSOCUG00000007994.4 (G1SU93), ENSOCUG00000008005.4 (G1SU96), ASB9 (G1SUY1), UBA1 (G1SV13), ENSOCUG00000008549.4 (G1SVF3), ENSOCUG00000008601.4 (G1SVH4), FBXO43 (G1SVV0), CTHRC1 (G1SWR6), ENSOCUG00000009610.4 (G1SXJ6), RNF43 (G1SXT2), RNF41 (G1SYH8), ENSOCUG00000010180.4 (G1SYR7), ENSOCUG00000010623.4 (G1SZN8), ENSOCUG00000010660.4 (G1SZR6), WWP2 (G1SZX9), ENSOCUG00000010881.4 (G1T063), PELI3 (G1T084), CUL5 (G1T087), RNF114 (G1T0W0), RNF185 (G1T1E9), ENSOCUG00000011669.3 (G1T1Q6), ENSOCUG00000012011.4 (G1T2F3), RNF20 (G1T2G3), LTN1 (G1T2N2), ENSOCUG00000012286.3 (G1T2Z6), RNF168 (G1T317), ENSOCUG00000012331.4 (G1T345), ASB5 (G1T3N4), SMURF2 (G1T424), MKRN3 (G1T456), UBA6 (G1T466), ASB3 (G1T5R9), ASB7 (G1T6U6), ENSOCUG00000014471.3 (G1T7I0), ENSOCUG00000014631.4 (G1T7T3), CUL2 (G1T810), ENSOCUG00000014913.4 (G1T8D2), ENSOCUG00000014996.4 (G1T8I4), ENSOCUG00000015049.4 (G1T8M1), ITCH (G1T9A1), CUL4B (G1T9W3), PRPF19 (G1TA04), ENSOCUG00000015724.4 (G1TA28), ENSOCUG00000015888.4 (G1TAF7), ASB13 (G1TAI6), ANAPC4 (G1TAQ4), ENSOCUG00000016326.4 (G1TBF1), ENSOCUG00000016417.4 (G1TBK5), SPOP (G1TC83), ANAPC16 (G1TCB4), UBE4B (G1TCT4), ENSOCUG00000017018.3 (G1TCT9), ASB4 (G1TD12), ENSOCUG00000017124.4 (G1TD23), ASB8 (G1TDQ8), KCTD13 (G1TE36), ASB11 (G1TED1), ENSOCUG00000017960.4 (G1TEU6), ENSOCUG00000022882.2 (G1TGH0), HECW2 (G1TJI4), UBE3A (G1TKQ8), ENSOCUG00000022650.2 (G1TMG9), ENSOCUG00000027266.2 (G1TMN4), ENSOCUG00000012323.4 (G1TN41), ASB10 (G1TQ03), CISH (G1TQ50), RNF40 (G1TQ57), ASB18 (G1TQ64), ENSOCUG00000025107.2 (G1TQM5), ENSOCUG00000023698.3 (G1TRL3), SKP1 (G1TTU6), ENSOCUG00000010373.4 (G1TUN5), TRIP12 (G1TUU9), ENSOCUG00000003841.1 (G1TY23), ENSOCUG00000025750.2 (G1TY65), ENSOCUG00000010382.4 (G1TYP0), SPSB1 (G1TZL1), ENSOCUG00000009684.4 (G1U096), ENSOCUG00000025795.3 (G1U0G4), ENSOCUG00000022941.3 (G1U0X0), SH3RF1 (G1U127), SPSB2 (G1U1B0), ENSOCUG00000011388.4 (G1U4R6), SIAH1 (G1U5U7), ENSOCUG00000025995.2 (G1U7B7), SIAH3 (U3KN60), RNF8 (U3KPJ3), ENSOCUG00000024136.2 (A0A5F9CBZ3), ENSOCUG00000025897.2 (A0A5F9CDM3), PELI1 (A0A5F9CNJ0)

Pathway: protein ubiquitination (protein modification) in Oryctolagus cuniculus.
